L-methionine biosynthesis via salvage pathway in Qipengyuania atrilutea

Class: Amino-acid biosynthesis. Proteins placed by automatic annotation (unreviewed entries).

Sub-pathway: S-methyl-5-thio-alpha-D-ribose 1-phosphate from S-methyl-5'-thioadenosine (phosphorylase route)
Step 1 of 1: S-methyl-5'-thioadenosine phosphorylase (EC 2.4.2.28). Genes: mtnP (HUV48_07825, A0A850H4V8)
  S-methyl-5'-thioadenosine + phosphate = 5-(methylsulfanyl)-alpha-D-ribose 1-phosphate + adenine [RHEA:11852]
